Clusters of the STRING functional association network
Organism: Pan troglodytes

Mixed, incl. Store-operated calcium channel activity, and Inositol 1,4,5-trisphosphate receptor: MRVI1, ORAI1, PRKCH, PRKCB, PRKCA, PRKCG, ITPR2, ITPR1, TRPC7, ITPR3, TRPV5-2, TRPC5, CK820_G0047614, TRPC4, TRPC3, ORAI2-2, STIM2, STIM1, ORAI3, ORAI2, TRPC1, TRPV4
Mixed, incl. Inositol 1,4,5-trisphosphate receptor, and Protein kinase C, alpha/beta/gamma types: MRVI1, PRKCH, PRKCB, PRKCA, PRKCG, ITPR2, ITPR1, ITPR3, TRPV5-2, TRPC3, TRPV4
Protein kinase C, alpha/beta/gamma types, and Positive regulation of cardiac muscle adaptation: PRKCB, PRKCA, PRKCG, TRPV5-2, TRPC3
Store-operated calcium channel activity: ORAI1, TRPC7, TRPC5, CK820_G0047614, TRPC4, ORAI2-2, STIM2, STIM1, ORAI3, ORAI2, TRPC1
Orai superfamily, and Stromal interaction molecule: ORAI1, ORAI2-2, STIM2, STIM1, ORAI3
TRP channels: MCOLN3, MRGPRD, TRPM7, TRPV3, TRPV1, SHPK, TRPV2, MCOLN1, TRPM4, NUDT9, TRPA1, MCOLN2, TRPM2, CK820_G0010776, TRPM8, TRPV5
Mixed, incl. Mucolipin, and Temperature-gated ion channel activity: MCOLN3, TRPM7, TRPV1, TRPV2, MCOLN1, TRPA1, MCOLN2, TRPM2, TRPM8, TRPV5
Temperature-gated ion channel activity, and Calcium-dependent cell-matrix adhesion: TRPM7, TRPV1, TRPV2, TRPA1, TRPM8
Mucolipin, and ADP-D-ribose binding: MCOLN3, MCOLN1, MCOLN2, TRPM2, TRPV5
Polycystin complex, and Regulation of cholangiocyte proliferation: PKD2, PKHD1, CYS1, CK820_G0056924, CK820_G0054628
Mixed, incl. Cell differentiation involved in salivary gland development, and Cadherin C-terminal cytoplasmic tail, catenin-binding region: PCDHGA4-2, ADCY1-2, CALM2, CLCN2, TRPM6
Mixed, incl. Parathyroid hormone secretion, and Regulation of mRNA stability involved in response to oxidative stress: ACKR1, TRPV6, CTXN2, MYEF2, CD82
Mixed, incl. Otopetrin, and Calcium homeostasis modulator: OLFM3, CALHM1, CALHM3, PPP1R1B, OTOP2, OTOP3, OTOP1, OC90, LASP1, EIF4EBP3, HHLA1, LOC465127, FPGT, HVCN1, TMEM128, LOC459393
Otopetrin, and Calcium homeostasis modulator: OLFM3, CALHM1, CALHM3, OTOP2, OTOP1, LOC465127, TMEM128, LOC459393
Mixed, incl. L-fucokinase, and Protein phosphatase inhibitor 1: PPP1R1B, OC90, LASP1, EIF4EBP3, HHLA1, FPGT
Mostly uncharacterized, incl. Rho GTPase-activating protein 17/44/SH3BP1-like, and Leukotriene receptors: ARHGEF19, NAALAD2, ABCG4, PRR4, MGST1-2, LACRT, LTA4H, TRAFD1, ALOX5AP, CIDEB, ARHGAP17, HSH2D, SIPA1L3, DKKL1, GPR17, RIPOR3, ALS2CL, KIAA1109, LTC4S, TAGAP, ZMIZ2, LCN1, CLIC3, SH3BP1, TMEM225, GPR32, RUSC2, NUDT17, MAPK15, DHRS12, LTB4R2, RGS20, ADAD1, COTL1, SNX16, TRIM69, HSD17B13, LOC455243, ELFN1, LTB4R, ARHGAP44, FHOD3, NKX3-1, IGSF9B, TNK2-2, TNK2, MXI1, ALOXE3, KCNC3
Mostly uncharacterized, incl. Rho GTPase-activating protein 17/44/SH3BP1-like, and Leukotriene receptors: ABCG4, MGST1-2, LTA4H, ALOX5AP, CIDEB, ARHGAP17, HSH2D, SIPA1L3, DKKL1, GPR17, RIPOR3, LTC4S, TAGAP, CLIC3, SH3BP1, GPR32, RUSC2, MAPK15, LTB4R2, COTL1, HSD17B13, LOC455243, ELFN1, LTB4R, ARHGAP44, FHOD3, IGSF9B, TNK2-2, TNK2, ALOXE3, KCNC3
Mixed, incl. Rho GTPase-activating protein 17/44/SH3BP1-like, and Leukotriene receptors: ABCG4, MGST1-2, LTA4H, ALOX5AP, CIDEB, ARHGAP17, GPR17, RIPOR3, LTC4S, TAGAP, CLIC3, SH3BP1, RUSC2, MAPK15, LTB4R2, COTL1, HSD17B13, LOC455243, LTB4R, ARHGAP44, FHOD3, ALOXE3
Mixed, incl. Leukotriene receptors, and Membrane-associated, eicosanoid/glutathione metabolism (MAPEG) protein: ABCG4, MGST1-2, LTA4H, ALOX5AP, CIDEB, GPR17, LTC4S, CLIC3, RUSC2, MAPK15, LTB4R2, COTL1, LOC455243, LTB4R, ALOXE3
Leukotriene receptors, and Membrane-associated, eicosanoid/glutathione metabolism (MAPEG) protein: MGST1-2, LTA4H, ALOX5AP, GPR17, LTC4S, LTB4R2, COTL1, LOC455243, LTB4R, ALOXE3
Leukotriene B4 receptor, and FLAP/GST2/LTC4S, conserved site: LTA4H, ALOX5AP, LTC4S, LTB4R2, LTB4R
Mixed, incl. ABC-type sterol transporter activity, and AP-4 complex accessory subunit RUSC1/2: ABCG4, CIDEB, CLIC3, RUSC2, MAPK15
Mixed, incl. Rho GTPase-activating protein 17/44/SH3BP1-like, and FHOD1, N-terminal GTPase-binding domain: ARHGAP17, RIPOR3, TAGAP, SH3BP1, HSD17B13, ARHGAP44, FHOD3
Mixed, incl. Potassium voltage-gated channel, and Postsynaptic specialization of symmetric synapse: SIPA1L3, DKKL1, ELFN1, IGSF9B, KCNC3
Mostly uncharacterized, incl. Tear secretion, and Transmembrane protein 225: ARHGEF19, NAALAD2, PRR4, LACRT, TRAFD1, ALS2CL, KIAA1109, ZMIZ2, LCN1, TMEM225, NUDT17, DHRS12, RGS20, ADAD1, SNX16, TRIM69, NKX3-1, MXI1
Mixed, incl. CHORD , and SGS domain: SUGT1, ENSPTRP00000075333, CK820_G0024813, ENSPTRP00000078130, ENSPTRP00000082908, ENSPTRP00000086478
Mostly uncharacterized, incl. Transmembrane protein 225, and NAD catabolic process: NAALAD2, TRAFD1, ALS2CL, TMEM225, NUDT17, DHRS12, RGS20, SNX16, TRIM69, NKX3-1, MXI1
Mixed, incl. Transmembrane protein 225, and NAD catabolic process: TRAFD1, TMEM225, NUDT17, DHRS12, MXI1
Mixed, incl. Tear secretion, and Von Ebners gland protein/ Bos/Can allergen: ARHGEF19, PRR4, LACRT, KIAA1109, ZMIZ2, LCN1, ADAD1
Mixed, incl. Nicotinic acetylcholine receptor, and Synaptic transmission, glycinergic: CHRNB2, CHRNA10, SLC6A5, HIGD2B, CHRNA5, CHRNB4, CHRNE, CHRNB1, RAVER1, NAT8, CHRNA1, CHRND, DRICH1, BCHE, CK820_G0041027, CHRNA9, GLRA3, CHRNA2, CHRNA6, SLURP2, GLRA4, RAPSN, CHRNG, ACHE, CHAT, SIGLEC13, KRT41, CHRNB3, COLQ, TIGD1, PRIMA1, GLRB, SLURP1, CHRNA3, PGBD4, LRP4, MUSK, C16H16orf89, CHRNA4, ENSPTRP00000089337, GBA3, ZNF850, GLRA2
Nicotinic acetylcholine receptor, and Acetylcholine metabolic process: CHRNB2, CHRNA10, CHRNA5, CHRNB4, CHRNE, CHRNB1, RAVER1, CHRNA1, CHRND, BCHE, CK820_G0041027, CHRNA9, CHRNA2, CHRNA6, SLURP2, RAPSN, ACHE, CHAT, CHRNB3, COLQ, PRIMA1, SLURP1, CHRNA3, LRP4, MUSK, CHRNA4, ENSPTRP00000089337
Nicotinic acetylcholine receptor: CHRNB2, CHRNA10, CHRNA5, CHRNB4, CHRNE, CHRNB1, RAVER1, CHRNA1, CHRND, CHRNA9, CHRNA2, CHRNA6, SLURP2, CHRNB3, SLURP1, CHRNA3, CHRNA4
Presynaptic nicotinic acetylcholine receptors: CHRNB2, CHRNA5, CHRNB4, CHRNB1, CHRNA1, CHRND, CHRNA2, CHRNA6, CHRNB3, CHRNA3, CHRNA4
Behavioral response to nicotine: CHRNB2, CHRNA5, CHRNB4, CHRNA3, CHRNA4
Acetylcholine metabolic process, and Regulation of synaptic assembly at neuromuscular junction: BCHE, CK820_G0041027, RAPSN, ACHE, CHAT, COLQ, PRIMA1, LRP4, MUSK, ENSPTRP00000089337
Regulation of synaptic assembly at neuromuscular junction, and Synaptic assembly at neuromuscular junction: CK820_G0041027, RAPSN, LRP4, MUSK, ENSPTRP00000089337
Mixed, incl. Synaptic transmission, glycinergic, and Glycosylceramidase activity: SLC6A5, HIGD2B, NAT8, DRICH1, GLRA3, GLRA4, SIGLEC13, KRT41, GLRB, C16H16orf89, GBA3, ZNF850, GLRA2
Mixed, incl. Glycosylceramidase activity, and Aspartate-rich protein 1-like: HIGD2B, NAT8, DRICH1, C16H16orf89, GBA3, GLRA2
Mixed, incl. L-proline transmembrane transporter activity, and Glycosyl transferase family 2: MATN1, TRPC6, SNX19, CHAD, ACSBG2, ULK4, RABGAP1, ANXA10, ADGB, CSMD1, SLC36A1, CCDC149, MAP4, IQCA1, GALNTL5, SLC36A4, LVRN, GALNTL5-2, ATE1
Mixed, incl. L-proline transmembrane transporter activity, and Glycosyl transferase family 2: ACSBG2, ULK4, ADGB, SLC36A1, CCDC149, IQCA1, GALNTL5, SLC36A4, LVRN, GALNTL5-2
